# Cellular respiration > oxidative phosphorylation > alternative NAD(P)H dehydrogenase activities > type-II NAD(P)H dehydrogenase activities

Organism: Oryza sativa ssp. japonica
Source: MapMan bin assignment (PLAZA 5.0)

Cellular respiration > oxidative phosphorylation > alternative NAD(P)H dehydrogenase activities > type-II NAD(P)H dehydrogenase activities > NAD(P)H dehydrogenase (NDA) (2):
LOC4327426, LOC4343616

Cellular respiration > oxidative phosphorylation > alternative NAD(P)H dehydrogenase activities > type-II NAD(P)H dehydrogenase activities > NAD(P)H dehydrogenase (NDB) (3):
LOC4338442, LOC4341876, LOC9266372

Cellular respiration > oxidative phosphorylation > alternative NAD(P)H dehydrogenase activities > type-II NAD(P)H dehydrogenase activities > NAD(P)H dehydrogenase (NDC) (1):
Os06g0214900

Identifier: 2.4.2.1
Parent bin: Cellular respiration > oxidative phosphorylation > alternative NAD(P)H dehydrogenase activities
Child terms with annotated genes: Cellular respiration > oxidative phosphorylation > alternative NAD(P)H dehydrogenase activities > type-II NAD(P)H dehydrogenase activities > NAD(P)H dehydrogenase (NDA) (2); Cellular respiration > oxidative phosphorylation > alternative NAD(P)H dehydrogenase activities > type-II NAD(P)H dehydrogenase activities > NAD(P)H dehydrogenase (NDB) (3); Cellular respiration > oxidative phosphorylation > alternative NAD(P)H dehydrogenase activities > type-II NAD(P)H dehydrogenase activities > NAD(P)H dehydrogenase (NDC) (1)
